Target: Pik3r6
Organism: Rattus norvegicus (translated from human by orthology)
Identifier: A0A8I6G942

Regulation collected from pathway and interaction resources:
- Akt1 (RAC-alpha serine/threonine-protein kinase) activates Pik3r6 [PhosphoSite, SIGNOR; PMID 25753393]
- Signalling regulators without a cited paper, each activates Pik3r6: A6I1C1, A6JW94, A6KTJ2, Gna13, Gnai1 [KEGG]